EMBL GEMs Corynebacterium simulans PES1: Purine and Pyrimidine Biosynthesis
Organism: Corynebacterium simulans PES1
20 reactions and 18 genes.
The model file names no subsystems; reactions are grouped by the subsystem or pathway that their identifiers have in BiGG, VMH, KEGG or MetaCyc, so a group may be only a fragment of its pathway.

1. Adenylosuccinate synthase, EC 6.3.4.4
   L-Aspartate + GTP + IMP => N6-(1,2-Dicarboxyethyl)-AMP + GDP + 2 H+ + Phosphate  (cytosol)
   Genes: WP_062037015.1

2. Adenylsuccinate lyase, EC 4.3.2.2
   N6-(1,2-Dicarboxyethyl)-AMP <=> AMP + Fumarate  (cytosol)
   Genes: purB

3. Adenylosuccinate lyase, EC 4.3.2.2
   (S)-2-[5-Amino-1-(5-phospho-D-ribosyl)imidazole-4-carboxamido]succinate <=> 5-Amino-1-(5-Phospho-D-ribosyl)imidazole-4-carboxamide + Fumarate  (cytosol)
   Genes: purB

4. Phosphoribosylaminoimidazolecarboxamide formyltransferase, EC 2.1.2.3
   10-Formyltetrahydrofolate + 5-Amino-1-(5-Phospho-D-ribosyl)imidazole-4-carboxamide <=> 5-Formamido-1-(5-phospho-D-ribosyl)imidazole-4-carboxamide + 5,6,7,8-Tetrahydrofolate  (cytosol)
   Genes: WP_062035593.1

5. IMP cyclohydrolase, EC 3.5.4.10
   H2O + IMP <=> 5-Formamido-1-(5-phospho-D-ribosyl)imidazole-4-carboxamide  (cytosol)
   Genes: WP_062035593.1

6. Phosphoribosylglycinamide formyltransferase, EC 2.1.2.2
   10-Formyltetrahydrofolate + N1-(5-Phospho-D-ribosyl)glycinamide <=> N2-Formyl-N1-(5-phospho-D-ribosyl)glycinamide + H+ + 5,6,7,8-Tetrahydrofolate  (cytosol)
   Genes: WP_062035594.1

7. Phosphoribosylformylglycinamidine synthase, EC 6.3.5.3
   ATP + N2-Formyl-N1-(5-phospho-D-ribosyl)glycinamide + L-Glutamine + H2O => ADP + 2-(Formamido)-N1-(5-phospho-D-ribosyl)acetamidine + L-Glutamate + H+ + Phosphate  (cytosol)
   Genes: WP_062037271.1

8. Phosphoribosylaminoimidazole synthase, EC 6.3.3.1
   ATP + 2-(Formamido)-N1-(5-phospho-D-ribosyl)acetamidine => ADP + 5-amino-1-(5-phospho-D-ribosyl)imidazole + 2 H+ + Phosphate  (cytosol)
   Genes: WP_061924525.1

9. Aspartate carbamoyltransferase, EC 2.1.3.2
   L-Aspartate + Carbamoyl phosphate => N-Carbamoyl-L-aspartate + H+ + Phosphate  (cytosol)
   Genes: WP_062035143.1

10. Dihydroorotase, EC 3.5.2.3
   (S)-Dihydroorotate + H2O <=> N-Carbamoyl-L-aspartate + H+  (cytosol)
   Genes: WP_062035141.1

11. CTP synthase (glutamine), EC 6.3.4.2
   ATP + L-Glutamine + H2O + UTP => ADP + CTP + L-Glutamate + 2 H+ + Phosphate  (cytosol)
   Genes: WP_062038136.1

12. Dihydoorotic acid dehydrogenase (quinone8)
   (S)-Dihydroorotate + Ubiquinone-8 => Orotate + Ubiquinol-8  (cytosol)
   Genes: WP_062035046.1

13. Orotate phosphoribosyltransferase, EC 2.4.2.10
   Orotidine 5'-phosphate + Diphosphate <=> Orotate + 5-Phospho-alpha-D-ribose 1-diphosphate  (cytosol)
   Genes: WP_062036999.1

14. Glutamine phosphoribosyldiphosphate amidotransferase, EC 2.4.2.14
   L-Glutamine + H2O + 5-Phospho-alpha-D-ribose 1-diphosphate => L-Glutamate + Diphosphate + 5-Phospho-beta-D-ribosylamine  (cytosol)
   Genes: WP_062037309.1 or WP_062038313.1

15. Phosphoribosylglycinamide synthase, EC 6.3.4.13
   ATP + Glycine + 5-Phospho-beta-D-ribosylamine <=> ADP + N1-(5-Phospho-D-ribosyl)glycinamide + H+ + Phosphate  (cytosol)
   Genes: WP_062039345.1

16. GAR transformylase-T, EC 2.1.2.-
   ATP + Formate + N1-(5-Phospho-D-ribosyl)glycinamide => ADP + N2-Formyl-N1-(5-phospho-D-ribosyl)glycinamide + H+ + Phosphate  (cytosol)
   Genes: WP_082787658.1

17. Dihydroorotic acid (menaquinone-8)
   (S)-Dihydroorotate + Menaquinone 8 => Menaquinol 8 + Orotate  (cytosol)
   Genes: WP_062035046.1

18. GMP synthase, EC 6.3.5.2
   ATP + L-Glutamine + H2O + Xanthosine 5'-phosphate => AMP + L-Glutamate + GMP + 2 H+ + Diphosphate  (cytosol)
   Genes: WP_062035815.1

19. Orotidine-5'-phosphate decarboxylase, EC 4.1.1.23
   H+ + Orotidine 5'-phosphate => CO2 + UMP  (cytosol)
   Genes: WP_062035136.1

20. Phosphoribosylaminoimidazolesuccinocarboxamide synthase, EC 6.3.2.6
   5-amino-1-(5-phospho-D-ribosyl)imidazole-4-carboxylate + L-Aspartate + ATP => (S)-2-[5-Amino-1-(5-phospho-D-ribosyl)imidazole-4-carboxamido]succinate + ADP + H+ + Phosphate  (cytosol)
   Genes: WP_062037258.1